Mycobactin biosynthesis in Cellulomonas terrae

Class: Siderophore biosynthesis. Proteins placed by automatic annotation (unreviewed entries).

Other members. Genes: CTE05_27630 (A0A511JML3), CTE05_27600 (A0A511JNU0)
